# Coenzyme metabolism > tetrapyrrol biosynthesis > uroporphyrinogen III formation > porphobilinogen synthase

Organism: Populus trichocarpa
Source: MapMan bin assignment (PLAZA 5.0)

Genes assigned to this bin (1):
- LOC7463150 (delta-aminolevulinic acid dehydratase, chloroplastic)

Identifier: 7.12.2.1
Parent bin: Coenzyme metabolism > tetrapyrrol biosynthesis > uroporphyrinogen III formation
